A KEGG organism pathway
Organism: Trichormus variabilis (Prokaryotes > Bacteria > Cyanobacteriota > Trichormus)
Projected from a reference pathway through KEGG orthologs, so not all of it need apply to this organism.

## Reactions
* UDP-alpha-D-galactose <=> UDP-glucose. UDP-glucose <=> UDP-alpha-D-galactose (R00291, EC 5.1.3.2). Catalysed by UDP-glucose 4-epimerase: Ava_1957, Ava_1047.
* D-Tagatose 6-phosphate <=> D-Tagatose 1,6-bisphosphate. D-Tagatose 6-phosphate + ATP <=> D-Tagatose 1,6-bisphosphate + ADP (R03236, EC 2.7.1.11). Catalysed by ATP-dependent phosphofructokinase / diphosphate-dependent phosphofructokinase: Ava_3044.
* alpha-D-Glucose <=> alpha-D-Glucose 6-phosphate. ATP + alpha-D-Glucose <=> ADP + alpha-D-Glucose 6-phosphate (R01786, EC 2.7.1.2). Catalysed by glucokinase: Ava_0933; glucokinase: Ava_2265, Ava_4339.
* D-Glucose 1-phosphate <=> UDP-glucose. UTP + D-Glucose 1-phosphate <=> Diphosphate + UDP-glucose (R00289, EC 2.7.7.9). Catalysed by UTP--glucose-1-phosphate uridylyltransferase: Ava_4927.

This pathway is Galactose metabolism - Trichormus variabilis.
KEGG pathway ava00052
Class: Metabolism > Carbohydrate metabolism
